N-acetylneuraminate metabolism in Roseinatronobacter thiooxidans

Class: Amino-sugar metabolism. Proteins placed by automatic annotation (unreviewed entries).

Member: N-acylneuraminate cytidylyltransferase (EC 2.7.7.43). Genes: LY56_03021 (A0A2W7PQD9)
  an N-acylneuraminate + CTP = a CMP-N-acyl-beta-neuraminate + diphosphate [RHEA:11344]
